EMBL GEMs Coprothermobacter platensis DSM 11748: Cell Envelope Biosynthesis
Organism: Coprothermobacter platensis DSM 11748
95 reactions and 28 genes.
The model file names no subsystems; reactions are grouped by the subsystem or pathway that their identifiers have in BiGG, VMH, KEGG or MetaCyc, so a group may be only a fragment of its pathway.

reaction | equation | compartment | EC | gene rule | PMID
3OAR40: 3-oxoacyl-[acyl-carrier-protein] reductase (n-C4:0) | Acetoacetyl-ACP + H+ + NADPH <-> (3R)-3-Hydroxyacyl-[acyl-carrier protein] + NADP+ | cytosol | 1.1.1.100 | WP_018962604.1 or WP_018962741.1 or WP_018962889.1 | -
3HAD40: 3-hydroxyacyl-[acyl-carrier-protein] dehydratase (n-C4:0) | (3R)-3-Hydroxyacyl-[acyl-carrier protein] -> But-2-enoyl-[acyl-carrier protein] + H2O | cytosol | 4.2.1.58 | WP_051073657.1 | -
EAR40x: Enoyl-[acyl-carrier-protein] reductase (NADH) (n-C4:0) | But-2-enoyl-[acyl-carrier protein] + H+ + NADH -> Butyryl-ACP (n-C4:0ACP) + NAD+ | cytosol | 2.3.1.- | - | -
3OAS60: 3-oxoacyl-[acyl-carrier-protein] synthase (n-C6:0) | Butyryl-ACP (n-C4:0ACP) + H+ + Malonyl-[acyl-carrier protein] -> 3-Oxohexanoyl-[acyl-carrier protein] + Acyl carrier protein + CO2 | cytosol | 2.3.1.86 | WP_018962602.1 | -
3OAR60: 3-oxoacyl-[acyl-carrier-protein] reductase (n-C6:0) | 3-Oxohexanoyl-[acyl-carrier protein] + H+ + NADPH <-> (R)-3-Hydroxyhexanoyl-[acyl-carrier protein] + NADP+ | cytosol | 2.3.1.86 | WP_018962604.1 or WP_018962741.1 or WP_018962889.1 | -
3HAD60: 3-hydroxyacyl-[acyl-carrier-protein] dehydratase (n-C6:0) | (R)-3-Hydroxyhexanoyl-[acyl-carrier protein] -> H2O + Trans-Hex-2-enoyl-[acyl-carrier protein] | cytosol | 4.2.1.59 | WP_051073657.1 | -
EAR60x: Enoyl-[acyl-carrier-protein] reductase (NADH) (n-C6:0) | H+ + NADH + Trans-Hex-2-enoyl-[acyl-carrier protein] -> Hexanoyl-ACP (n-C6:0ACP) + NAD+ | cytosol | 2.3.1.- | - | -
3OAS80: 3-oxoacyl-[acyl-carrier-protein] synthase (n-C8:0) | H+ + Hexanoyl-ACP (n-C6:0ACP) + Malonyl-[acyl-carrier protein] -> 3-Oxooctanoyl-[acyl-carrier protein] + Acyl carrier protein + CO2 | cytosol | 2.3.1.86 | WP_018962602.1 | -
3OAR80: 3-oxoacyl-[acyl-carrier-protein] reductase (n-C8:0) | 3-Oxooctanoyl-[acyl-carrier protein] + H+ + NADPH <-> (R)-3-Hydroxyoctanoyl-[acyl-carrier protein] + NADP+ | cytosol | 2.3.1.86 | WP_018962604.1 or WP_018962741.1 or WP_018962889.1 | -
3HAD80: 3-hydroxyacyl-[acyl-carrier-protein] dehydratase (n-C8:0) | (R)-3-Hydroxyoctanoyl-[acyl-carrier protein] -> H2O + Trans-Oct-2-enoyl-[acyl-carrier protein] | cytosol | 4.2.1.59 | WP_051073657.1 | -
EAR80x: Enoyl-[acyl-carrier-protein] reductase (NADH) (n-C8:0) | H+ + NADH + Trans-Oct-2-enoyl-[acyl-carrier protein] -> NAD+ + Octanoyl-ACP (n-C8:0ACP) | cytosol | 2.3.1.- | - | -
3OAS100: 3-oxoacyl-[acyl-carrier-protein] synthase (n-C10:0) | H+ + Malonyl-[acyl-carrier protein] + Octanoyl-ACP (n-C8:0ACP) -> 3-Oxodecanoyl-[acyl-carrier protein] + Acyl carrier protein + CO2 | cytosol | 2.3.1.86 | WP_018962602.1 | -
3OAR100: 3-oxoacyl-[acyl-carrier-protein] reductase (n-C10:0) | 3-Oxodecanoyl-[acyl-carrier protein] + H+ + NADPH <-> (R)-3-Hydroxydecanoyl-[acyl-carrier protein] + NADP+ | cytosol | 2.3.1.86 | WP_018962604.1 or WP_018962741.1 or WP_018962889.1 | -
3HAD100: 3-hydroxyacyl-[acyl-carrier-protein] dehydratase (n-C10:0) | (R)-3-Hydroxydecanoyl-[acyl-carrier protein] -> H2O + Trans-Dec-2-enoyl-[acyl-carrier protein] | cytosol | 4.2.1.59 | WP_051073657.1 | -
EAR100x: Enoyl-[acyl-carrier-protein] reductase (NADH) (n-C10:0) | H+ + NADH + Trans-Dec-2-enoyl-[acyl-carrier protein] -> Decanoyl-ACP (n-C10:0ACP) + NAD+ | cytosol | 2.3.1.- | - | -
3OAS120: 3-oxoacyl-[acyl-carrier-protein] synthase (n-C12:0) | Decanoyl-ACP (n-C10:0ACP) + H+ + Malonyl-[acyl-carrier protein] -> 3-Oxododecanoyl-[acyl-carrier protein] + Acyl carrier protein + CO2 | cytosol | 2.3.1.86 | WP_018962602.1 | -
3OAR120: 3-oxoacyl-[acyl-carrier-protein] reductase (n-C12:0) | 3-Oxododecanoyl-[acyl-carrier protein] + H+ + NADPH <-> (R)-3-Hydroxydodecanoyl-[acyl-carrier protein] + NADP+ | cytosol | 2.3.1.86 | WP_018962604.1 or WP_018962741.1 or WP_018962889.1 | -
3HAD120: 3-hydroxyacyl-[acyl-carrier-protein] dehydratase (n-C12:0) | (R)-3-Hydroxydodecanoyl-[acyl-carrier protein] -> H2O + Trans-Dodec-2-enoyl-[acyl-carrier protein] | cytosol | 4.2.1.59 | WP_051073657.1 | -
EAR120x: Enoyl-[acyl-carrier-protein] reductase (NADH) (n-C12:0) | H+ + NADH + Trans-Dodec-2-enoyl-[acyl-carrier protein] -> Dodecanoyl-ACP (n-C12:0ACP) + NAD+ | cytosol | 2.3.1.- | - | -
3OAS140: 3-oxoacyl-[acyl-carrier-protein] synthase (n-C14:0) | Dodecanoyl-ACP (n-C12:0ACP) + H+ + Malonyl-[acyl-carrier protein] -> 3-Oxotetradecanoyl-[acyl-carrier protein] + Acyl carrier protein + CO2 | cytosol | 2.3.1.86 | WP_018962602.1 | -
3OAR140: 3-oxoacyl-[acyl-carrier-protein] reductase (n-C14:0) | 3-Oxotetradecanoyl-[acyl-carrier protein] + H+ + NADPH <-> (R)-3-Hydroxytetradecanoyl-[acyl-carrier protein] + NADP+ | cytosol | 2.3.1.86 | WP_018962604.1 or WP_018962741.1 or WP_018962889.1 | -
3HAD140: 3-hydroxyacyl-[acyl-carrier-protein] dehydratase (n-C14:0) | (R)-3-Hydroxytetradecanoyl-[acyl-carrier protein] -> H2O + Trans-Tetradec-2-enoyl-[acyl-carrier protein] | cytosol | 4.2.1.59 | WP_051073657.1 | -
EAR140y: Enoyl-[acyl-carrier-protein] reductase (NADPH) (n-C14:0) | H+ + NADPH + Trans-Tetradec-2-enoyl-[acyl-carrier protein] -> Myristoyl-ACP (n-C14:0ACP) + NADP+ | cytosol | 2.3.1.86 | - | -
3OAS160: 3-oxoacyl-[acyl-carrier-protein] synthase (n-C16:0) | H+ + Malonyl-[acyl-carrier protein] + Myristoyl-ACP (n-C14:0ACP) -> 3-Oxohexadecanoyl-[acyl-carrier protein] + Acyl carrier protein + CO2 | cytosol | 2.3.1.86 | WP_018962602.1 | -
3OAR160: 3-oxoacyl-[acyl-carrier-protein] reductase (n-C16:0) | 3-Oxohexadecanoyl-[acyl-carrier protein] + H+ + NADPH <-> R-3-hydroxypalmitoyl-[acyl-carrier protein] + NADP+ | cytosol | 2.3.1.86 | WP_018962604.1 or WP_018962741.1 or WP_018962889.1 | -
3HAD160: 3-hydroxyacyl-[acyl-carrier-protein] dehydratase (n-C16:0) | R-3-hydroxypalmitoyl-[acyl-carrier protein] -> H2O + Trans-Hexadec-2-enoyl-[acyl-carrier protein] | cytosol | 4.2.1.59 | WP_051073657.1 | -
EAR160y: Enoyl-[acyl-carrier-protein] reductase (NADPH) (n-C16:0) | H+ + NADPH + Trans-Hexadec-2-enoyl-[acyl-carrier protein] -> NADP+ + Palmitoyl-ACP (n-C16:0ACP) | cytosol | 1.3.1.10 | - | -
3OAS180: 3-oxoacyl-[acyl-carrier-protein] synthase (n-C18:0) | H+ + Malonyl-[acyl-carrier protein] + Palmitoyl-ACP (n-C16:0ACP) -> 3-Oxooctadecanoyl-[acyl-carrier protein] + Acyl carrier protein + CO2 | cytosol | 2.3.1.41 | WP_018962602.1 | -
3OAR180: 3-oxoacyl-[acyl-carrier-protein] reductase (n-C18:0) | 3-Oxooctadecanoyl-[acyl-carrier protein] + H+ + NADPH <-> (R)-3-Hydroxyoctadecanoyl-[acyl-carrier protein] + NADP+ | cytosol | 1.1.1.100 | WP_018962604.1 or WP_018962741.1 or WP_018962889.1 | -
3HAD180: 3-hydroxyacyl-[acyl-carrier-protein] dehydratase (n-C18:0) | (R)-3-Hydroxyoctadecanoyl-[acyl-carrier protein] -> H2O + Trans-octadec-2-enoyl-[acyl-carrier protein] | cytosol | 4.2.1.61 | WP_051073657.1 | -
EAR180y: Enoyl-[acyl-carrier-protein] reductase (NADPH) (n-C18:0) | H+ + NADPH + Trans-octadec-2-enoyl-[acyl-carrier protein] -> NADP+ + Octadecanoyl-ACP (n-C18:0ACP) | cytosol | 1.3.1.10 | - | -
AACPS1: Acyl-[acyl-carrier-protein] synthetase (n-C14:0) | Acyl carrier protein + ATP + Tetradecanoate (n-C14:0) -> AMP + Myristoyl-ACP (n-C14:0ACP) + Diphosphate | cytosol | 6.2.1.20 | - | -
AACPS2: Acyl-[acyl-carrier-protein] synthetase  (n-C14:1) | Acyl carrier protein + ATP + Tetradecenoate (n-C14:1) -> AMP + Diphosphate + Cis-tetradec-7-enoyl-[acyl-carrier protein] (n-C14:1) | cytosol | 6.2.1.20 | - | -
3OAS161: 3-oxoacyl-[acyl-carrier-protein] synthase (n-C16:1) | H+ + Malonyl-[acyl-carrier protein] + Cis-tetradec-7-enoyl-[acyl-carrier protein] (n-C14:1) -> 3-oxo-cis-palm-9-eoyl-[acyl-carrier protein] + Acyl carrier protein + CO2 | cytosol | 2.3.1.41 | WP_018962602.1 | -
3OAR161: 3-oxoacyl-[acyl-carrier-protein] reductase (n-C16:1) | 3-oxo-cis-palm-9-eoyl-[acyl-carrier protein] + H+ + NADPH -> (R)-3-hydroxy-cis-palm-9-eoyl-[acyl-carrier protein] + NADP+ | cytosol | 1.1.1.100 | WP_018962604.1 or WP_018962741.1 or WP_018962889.1 | -
3HAD161: 3-hydroxyacyl-[acyl-carrier-protein] dehydratase (n-C16:1) | (R)-3-hydroxy-cis-palm-9-eoyl-[acyl-carrier protein] -> H2O + Trans-3-cis-9-palmitoleoyl-[acyl-carrier protein] | cytosol | 4.2.1.61 | WP_051073657.1 | -
EAR161x: Enoyl-[acyl-carrier-protein] reductase (NADH) (n-C16:1) | H+ + NADH + Trans-3-cis-9-palmitoleoyl-[acyl-carrier protein] -> Cis-hexadec-9-enoyl-[acyl-carrier protein] (n-C16:1) + NAD+ | cytosol | 1.3.1.9 | - | -
3OAS181: 3-oxoacyl-[acyl-carrier-protein] synthase (n-C18:1) | H+ + Cis-hexadec-9-enoyl-[acyl-carrier protein] (n-C16:1) + Malonyl-[acyl-carrier protein] -> 3-oxo-cis-vacc-11-enoyl-[acyl-carrier protein] + Acyl carrier protein + CO2 | cytosol | 2.3.1.179 | WP_018962602.1 | -
3OAR181: 3-oxoacyl-[acyl-carrier-protein] reductase (n-C18:1) | 3-oxo-cis-vacc-11-enoyl-[acyl-carrier protein] + H+ + NADPH -> (R)-3-hydroxy-cis-vacc-11-enoyl-[acyl-carrier protein] + NADP+ | cytosol | 1.1.1.100 | WP_018962604.1 or WP_018962741.1 or WP_018962889.1 | -
3HAD181: 3-hydroxyacyl-[acyl-carrier-protein] dehydratase (n-C18:1) | (R)-3-hydroxy-cis-vacc-11-enoyl-[acyl-carrier protein] -> H2O + Trans-3-cis-11-vacceoyl-[acyl-carrier protein] | cytosol | 4.2.1.61 | WP_051073657.1 | -
EAR181x: Enoyl-[acyl-carrier-protein] reductase (NADH) (n-C18:1) | H+ + NADH + Trans-3-cis-11-vacceoyl-[acyl-carrier protein] -> NAD+ + Cis-octadec-11-enoyl-[acyl-carrier protein] (n-C18:1) | cytosol | 1.3.1.9 | - | -
AACPS3: Acyl-[acyl-carrier-protein] synthetase  (n-C16:0) | Acyl carrier protein + ATP + Hexadecanoate (n-C16:0) -> AMP + Palmitoyl-ACP (n-C16:0ACP) + Diphosphate | cytosol | 6.2.1.20 | - | -
AACPS4: Acyl-[acyl-carrier-protein] synthetase  (n-C16:1) | Acyl carrier protein + ATP + Hexadecenoate (n-C16:1) -> AMP + Cis-hexadec-9-enoyl-[acyl-carrier protein] (n-C16:1) + Diphosphate | cytosol | - | - | -
AACPS5: Acyl-[acyl-carrier-protein] synthetase  (n-C18:1) | Acyl carrier protein + ATP + Octadecenoate (n-C18:1) -> AMP + Cis-octadec-11-enoyl-[acyl-carrier protein] (n-C18:1) + Diphosphate | cytosol | - | - | -
AACPS6: Acyl-[acyl-carrier-protein] synthetase  (n-C18:0) | Acyl carrier protein + ATP + Octadecanoate (n-C18:0) -> AMP + Octadecanoyl-ACP (n-C18:0ACP) + Diphosphate | cytosol | 6.2.1.20 | - | -
AACPS7: Acyl-[acyl-carrier-protein] synthetase  (n-C12:0) | Acyl carrier protein + ATP + Dodecanoate (n-C12:0) -> AMP + Dodecanoyl-ACP (n-C12:0ACP) + Diphosphate | cytosol | 6.2.1. | - | -
T2DECAI: Trans-2-decenoyl-ACP isomerase | Trans-Dec-2-enoyl-[acyl-carrier protein] <-> Cis-dec-3-enoyl-[acyl-carrier protein] (n-C10:1) | cytosol | - | - | -
3OAS121: 3-oxoacyl-[acyl-carrier-protein] synthase (n-C12:1) | Cis-dec-3-enoyl-[acyl-carrier protein] (n-C10:1) + H+ + Malonyl-[acyl-carrier protein] -> 3-oxo-cis-dodec-5-enoyl-[acyl-carrier protein] + Acyl carrier protein + CO2 | cytosol | 2.3.1.41 | WP_018962602.1 | -
3OAR121: 3-oxoacyl-[acyl-carrier-protein] reductase (n-C12:1) | 3-oxo-cis-dodec-5-enoyl-[acyl-carrier protein] + H+ + NADPH -> (R)-3-hydroxy-cis-dodec-5-enoyl-[acyl-carrier protein] + NADP+ | cytosol | 1.1.1.100 | WP_018962604.1 or WP_018962741.1 or WP_018962889.1 | -
3HAD121: 3-hydroxyacyl-[acyl-carrier-protein] dehydratase (n-C12:1) | (R)-3-hydroxy-cis-dodec-5-enoyl-[acyl-carrier protein] -> H2O + Trans-3-cis-5-dodecenoyl-[acyl-carrier protein] | cytosol | 4.2.1.61 | WP_051073657.1 | -
EAR121y: Enoyl-[acyl-carrier-protein] reductase (NADPH) (n-C12:1) | H+ + NADPH + Trans-3-cis-5-dodecenoyl-[acyl-carrier protein] -> Cis-dodec-5-enoyl-[acyl-carrier protein] (n-C12:1) + NADP+ | cytosol | 1.3.1.10 | - | -
3OAS141: 3-oxoacyl-[acyl-carrier-protein] synthase (n-C14:1) | Cis-dodec-5-enoyl-[acyl-carrier protein] (n-C12:1) + H+ + Malonyl-[acyl-carrier protein] -> 3-oxo-cis-myristol-7-eoyl-[acyl-carrier protein] + Acyl carrier protein + CO2 | cytosol | 2.3.1.41 | WP_018962602.1 | -
3OAR141: 3-oxoacyl-[acyl-carrier-protein] reductase (n-C14:1) | 3-oxo-cis-myristol-7-eoyl-[acyl-carrier protein] + H+ + NADPH -> (R)-3-hydroxy-cis-myristol-7-eoyl-[acyl-carrier protein] + NADP+ | cytosol | 1.1.1.100 | WP_018962604.1 or WP_018962741.1 or WP_018962889.1 | -
3HAD141: 3-hydroxyacyl-[acyl-carrier-protein] dehydratase (n-C14:1) | (R)-3-hydroxy-cis-myristol-7-eoyl-[acyl-carrier protein] -> H2O + Trans-3-cis-7-myristoleoyl-[acyl-carrier protein] | cytosol | 4.2.1.61 | WP_051073657.1 | -
EAR141y: Enoyl-[acyl-carrier-protein] reductase (NADPH) (n-C14:1) | H+ + NADPH + Trans-3-cis-7-myristoleoyl-[acyl-carrier protein] -> NADP+ + Cis-tetradec-7-enoyl-[acyl-carrier protein] (n-C14:1) | cytosol | 1.3.1.10 | - | -
ALAALAr: D-alanine-D-alanine ligase (reversible) | 2 D-Alanine + ATP <-> ADP + D-Alanyl-D-alanine + H+ + Phosphate | cytosol | 6.3.2.4 | WP_018963005.1 | -
UGMDDS: UDP-N-acetylmuramoyl-L-alanyl-D-glutamyl-meso-2,6-diaminopimeloyl-D-alanyl-D-alanine synthetase | D-Alanyl-D-alanine + ATP + UDP-N-acetylmuramoyl-L-alanyl-D-gamma-glutamyl-meso-2,6-diaminopimelate -> ADP + H+ + Phosphate + UDP-N-acetylmuramoyl-L-alanyl-D-glutamyl-meso-2,6-diaminopimeloyl-D-alanyl-D-alanine | cytosol | 6.3.2.10 | WP_018963000.1 | -
PAPPT3: Phospho-N-acetylmuramoyl-pentapeptide-transferase (meso-2,6-diaminopimelate) | Undecaprenyl phosphate + UDP-N-acetylmuramoyl-L-alanyl-D-glutamyl-meso-2,6-diaminopimeloyl-D-alanyl-D-alanine -> Undecaprenyl-diphospho-N-acetylmuramoyl-L-alanyl-D-glutamyl-meso-2,6-diaminopimeloyl-D-alanyl-D-alanine + UMP | cytosol | 2.7.8.13 | WP_018963001.1 | -
UAGPT3: UDP-N-acetylglucosamine-N-acetylmuramyl-(pentapeptide)pyrophosphoryl-undecaprenol N-acetylglucosamine transferase | UDP-N-acetyl-D-glucosamine + Undecaprenyl-diphospho-N-acetylmuramoyl-L-alanyl-D-glutamyl-meso-2,6-diaminopimeloyl-D-alanyl-D-alanine -> H+ + Undecaprenyl-diphospho-N-acetylmuramoyl-(N-acetylglucosamine)-L-ala-D-glu-meso-2,6-diaminopimeloyl-D-ala-D-ala + UDP | cytosol | 2.4.1.227 | - | -
UAAGMDt: PBP substrate translocator | Undecaprenyl-diphospho-N-acetylmuramoyl-(N-acetylglucosamine)-L-ala-D-glu-meso-2,6-diaminopimeloyl-D-ala-D-ala [cytosol] <-> Undecaprenyl-diphospho-N-acetylmuramoyl-(N-acetylglucosamine)-L-ala-D-glu-meso-2,6-diaminopimeloyl-D-ala-D-ala [extracellular space] | several | - | WP_018963007.1 | -
FACOAL140t2pp: Fatty-acid-CoA ligase (tetradecanoate transport via vectoral Co-A coupling) | ATP [cytosol] + CoA [cytosol] + H+ [periplasm] + Tetradecanoate (n-C14:0) [periplasm] -> AMP [cytosol] + H+ [cytosol] + Diphosphate [cytosol] + Tetradecanoyl-CoA (n-C14:0CoA) [cytosol] | several | - | - | -
FACOAL141t2pp: Fatty-acid-CoA ligase (tetradecenoate transport via vectoral Co-A coupling) | ATP [cytosol] + CoA [cytosol] + H+ [periplasm] + Tetradecenoate (n-C14:1) [periplasm] -> AMP [cytosol] + H+ [cytosol] + Diphosphate [cytosol] + Tetradecenoyl-CoA (n-C14:1CoA) [cytosol] | several | - | - | -
FACOAE141: Fatty-acid-CoA thioesterase (tetradecenoate) | H2O + Tetradecenoyl-CoA (n-C14:1CoA) -> CoA + H+ + Tetradecenoate (n-C14:1) | cytosol | - | - | -
FACOAL161t2pp: Fatty-acid-CoA ligase (hexadecenoate transport via vectoral Co-A coupling) | ATP [cytosol] + CoA [cytosol] + H+ [periplasm] + Hexadecenoate (n-C16:1) [periplasm] -> AMP [cytosol] + H+ [cytosol] + Hexadecenoyl-CoA (n-C16:1CoA) [cytosol] + Diphosphate [cytosol] | several | - | - | -
FACOAE161: Fatty-acid-CoA thioesterase (hexadecenoate) | H2O + Hexadecenoyl-CoA (n-C16:1CoA) -> CoA + H+ + Hexadecenoate (n-C16:1) | cytosol | - | - | -
FACOAL181t2pp: Fatty-acid-CoA ligase (octadecenoate transport via vectoral Co-A coupling) | ATP [cytosol] + CoA [cytosol] + H+ [periplasm] + Octadecenoate (n-C18:1) [periplasm] -> AMP [cytosol] + H+ [cytosol] + Octadecenoyl-CoA (n-C18:1CoA) [cytosol] + Diphosphate [cytosol] | several | - | - | -
G1PACT: Glucosamine-1-phosphate N-acetyltransferase | Acetyl-CoA + D-Glucosamine 1-phosphate -> N-Acetyl-D-glucosamine 1-phosphate + CoA + H+ | cytosol | 2.3.1.157 | WP_018963082.1 | -
UAGDP: UDP-N-acetylglucosamine diphosphorylase | N-Acetyl-D-glucosamine 1-phosphate + H+ + UTP -> Diphosphate + UDP-N-acetyl-D-glucosamine | cytosol | 2.7.7.23 | WP_018963082.1 | -
UAGCVT: UDP-N-acetylglucosamine 1-carboxyvinyltransferase | Phosphoenolpyruvate + UDP-N-acetyl-D-glucosamine -> Phosphate + UDP-N-acetyl-3-O-(1-carboxyvinyl)-D-glucosamine | cytosol | 2.5.1.7 | WP_018963046.1 | -
UAPGR: UDP-N-acetylenolpyruvoylglucosamine reductase | H+ + NADPH + UDP-N-acetyl-3-O-(1-carboxyvinyl)-D-glucosamine -> NADP+ + UDP-N-acetylmuramate | cytosol | 1.3.1.98 | WP_018963416.1 | -
UAMAS: UDP-N-acetylmuramoyl-L-alanine synthetase | L-Alanine + ATP + UDP-N-acetylmuramate -> ADP + H+ + Phosphate + UDP-N-acetylmuramoyl-L-alanine | cytosol | 6.3.2.8 | WP_018963123.1 | -
UAMAGS: UDP-N-acetylmuramoyl-L-alanyl-D-glutamate synthetase | ATP + D-Glutamate + UDP-N-acetylmuramoyl-L-alanine -> ADP + H+ + Phosphate + UDP-N-acetylmuramoyl-L-alanyl-D-glutamate | cytosol | 6.3.2.9 | WP_018963002.1 | -
UAAGDS: UDP-N-acetylmuramoyl-L-alanyl-D-glutamyl-meso-2,6-diaminopimelate synthetase | Meso-2,6-Diaminoheptanedioate + ATP + UDP-N-acetylmuramoyl-L-alanyl-D-glutamate -> ADP + H+ + Phosphate + UDP-N-acetylmuramoyl-L-alanyl-D-gamma-glutamyl-meso-2,6-diaminopimelate | cytosol | 6.3.2.13 | WP_018963399.1 | -
G1PCTYT: Alpha-D-glucose cytidylyltransferase | CTP + D-Glucose 1-phosphate + H+ <-> Diphosphate + CDP-glucose | cytosol | 2.7.7.33 | - | -
CDPGLC46DH: CDP glucose 4 6 dehydratase | CDP-glucose -> H2O + CDP-4-dehydro-6-deoxy-D-glucose | cytosol | 4.2.1.45 | - | -
CDP4D6DGLCRx: CDP 4 dehydro 6 deoxyglucose reductase | H+ + NADH + CDP-4-dehydro-6-deoxy-D-glucose -> H2O + NAD+ + CDP-4-dehydro-3-6-dideoxy-D-glucose | cytosol | - | - | -
CDPABEQS: CDP abequose synthase | H+ + NADH + CDP-4-dehydro-3-6-dideoxy-D-glucose -> NAD+ + CDP-abequose | cytosol | - | - | -
UDCPAT: Abequosyl transferase | CDP-abequose + Undecaprenyl diphosphate galactose-rhamnose-mannose -> CDP + H+ + Undecaprenyl diphosphate galactose-rhamnose-mannose-abequose | cytosol | - | - | -
OACT: O-antigen Acetyl-Transferase | Acetyl-CoA + Undecaprenyl diphosphate galactose-rhamnose-mannose-abequose -> CoA + Undecaprenyl diphosphate galactose-rhamnose-mannose-abequose-acetyl | cytosol | - | - | -
G1PTT: Glucose-1-phosphate thymidylyltransferase | DTTP + D-Glucose 1-phosphate + H+ -> DTDPglucose + Diphosphate | cytosol | 2.7.7.24 | WP_018962761.1 or WP_018962772.1 or WP_018962791.1 or WP_018962916.1 | -
TDPGDH: DTDPglucose 4,6-dehydratase | DTDPglucose -> DTDP-4-dehydro-6-deoxy-D-glucose + H2O | cytosol | 4.2.1.46 | WP_018962763.1 | -
TDPDRE: DTDP-4-dehydrorhamnose 3,5-epimerase | DTDP-4-dehydro-6-deoxy-D-glucose -> DTDP-4-dehydro-6-deoxy-L-mannose | cytosol | 5.1.3.13 | WP_018962762.1 | -
TDPDRR: DTDP-4-dehydrorhamnose reductase | DTDP-4-dehydro-6-deoxy-L-mannose + H+ + NADPH -> DTDP-L-rhamnose + NADP+ | cytosol | 1.1.1.133 | WP_018962764.1 | -
UDCPRT: Rhamnosyl transferase | DTDP-L-rhamnose + Undecaprenyl diphosphate galactose -> DTDP + H+ + Undecaprenyl diphosphate galactose-rhamnose | cytosol | - | - | -
UDCPMT: Mannosyl transferase | GDP-D-mannose + Undecaprenyl diphosphate galactose-rhamnose -> GDP + H+ + Undecaprenyl diphosphate galactose-rhamnose-mannose | cytosol | - | - | -
GALUi: UTP-glucose-1-phosphate uridylyltransferase (irreversible) | D-Glucose 1-phosphate + H+ + UTP -> Diphosphate + UDPglucose | cytosol | 2.7.7.9 | - | -
UDPGD: UDPglucose 6-dehydrogenase | H2O + 2 NAD+ + UDPglucose -> 3 H+ + 2 NADH + UDP-D-glucuronate | cytosol | 1.1.1.22 | WP_018962776.1 | -
GF6PTA: Glutamine-fructose-6-phosphate transaminase | D-Fructose 6-phosphate + L-Glutamine -> D-Glucosamine 6-phosphate + L-Glutamate | cytosol | 2.6.1.16 | WP_018963350.1 or WP_018963669.1 | -
PGAMT: Phosphoglucosamine mutase | D-Glucosamine 1-phosphate <-> D-Glucosamine 6-phosphate | cytosol | 5.4.2.10 | WP_018963351.1 | -
GLUR: Glutamate racemase | D-Glutamate <-> L-Glutamate | cytosol | 5.1.1.3 | - | -
MAN1PT2: Mannose-1-phosphate guanylyltransferase (GDP) | GDP + H+ + D-Mannose 1-phosphate -> GDP-D-mannose + Phosphate | cytosol | 2.7.7.22 | - | -
MI1PP: Myo-inositol 1-phosphatase | H2O + 1D-myo-Inositol 1-phosphate -> Myo-Inositol + Phosphate | cytosol | 3.1.3.25 | WP_018963318.1 | -
UDCPDP: Undecaprenyl-diphosphatase | H2O + Undecaprenyl diphosphate -> H+ + Phosphate + Undecaprenyl phosphate | cytosol | - | WP_018963406.1 | -
UDCPGT: Undecaprenol-phosphate galactosephosphotransferase | 2 H+ + Undecaprenyl phosphate + UDPgalactose -> UMP + Undecaprenyl diphosphate galactose | cytosol | - | - | -
UDCPDPex: Undecaprenyl-diphosphatase (periplasm) | H2O + Undecaprenyl diphosphate -> H+ + Phosphate + Undecaprenyl phosphate | extracellular space | - | WP_018963406.1 | -